Organism: Solanum tuberosum
Source: MapMan bin assignment (Mercator4 v7, UniTato)

Genes assigned to this bin (1):
- Soltu.DM.03G031710

MapMan bin: 5 > 2 > 11 > 3 > 2
Identifier: 5.2.11.3.2
Parent bin: Lipid metabolism > glycerolipid metabolism > glycerolipid degradation > glycerol metabolism
